Organism: Thiogranum longum. Proteins placed by automatic annotation (unreviewed entries).

Member: apolipoprotein N-acyltransferase (EC 2.3.1.269). Genes: lnt (DFR30_0766, A0A4R1HAK8)
  N-terminal S-1,2-diacyl-sn-glyceryl-L-cysteinyl-[lipoprotein] + a glycerophospholipid = N-acyl-S-1,2-diacyl-sn-glyceryl-L-cysteinyl-[lipoprotein] + a 2-acyl-sn-glycero-3-phospholipid + H(+) [RHEA:48228]

Pathway: lipoprotein biosynthesis (N-acyl transfer) (protein modification) in Thiogranum longum.
